Acetoin degradation in Sanguibacter keddieii DSM 10542

Class: Ketone degradation. Proteins placed by automatic annotation (unreviewed entries).

Other members. Genes: Sked_07000 (D1BB91)
